One subsystem of AGORA2 Paeniclostridium sordellii R15892, a genome-scale metabolic model of Paeniclostridium sordellii R15892, version 2.01: 7 reactions and 5 genes.
Reactions are grouped by the subsystem they have in other AGORA2 strains.

reaction | equation | compartment | EC | gene rule | PMID
(S)-3-Hydroxybutanoyl-coa[c] 3-epimerase | (S)-3-hydroxybutanoyl-CoA(4-) <=> (R)-3-hydroxybutanoyl-CoA(4-) | cytoplasm | 5.1.2.3 | - | -
acyl-CoA dehydrogenase (butanoyl-CoA) | crotonoyl-CoA(4-) + H+ + NADH => Butanoyl-CoA + NAD+ | cytoplasm | - | Paeniclostridium_sordellii_R15892__.RAST.CDS.2905 | -
Conversion of crotonoyl-CoA to butyryl-CoA by Bcd-Etf complex | crotonoyl-CoA(4-) + Oxidized ferredoxin + 2 H+ + 2 NADH <=> Butanoyl-CoA + Reduced ferredoxin + 2 NAD+ | cytoplasm | - | - | -
Phosphate butyryltransferase (EC 2.3.1.19) | Butanoyl-CoA + phosphate <=> Butanoyl phosphate + CoA | cytoplasm | 2.3.1.19 | Paeniclostridium_sordellii_R15892__.RAST.CDS.2957 or Paeniclostridium_sordellii_R15892__.RAST.CDS.3157 | -
Butyrate kinase, reversible | ATP + Butyrate <=> ADP + Butanoyl phosphate | cytoplasm | 2.7.2.7 | Paeniclostridium_sordellii_R15892__.RAST.CDS.2242 or Paeniclostridium_sordellii_R15892__.RAST.CDS.3156 | -
Ferredoxin:NAD oxidoreductase, generating a proton motive force | Reduced ferredoxin [cytoplasm] + NAD+ [cytoplasm] <=> Oxidized ferredoxin [cytoplasm] + H+ [extracellular] + NADH [cytoplasm] | several | 1.18.1.3 | - | -
Hydroxymethylglutaryl-CoA lyase | Hydroxymethylglutaryl-CoA => Acetoacetate + Acetyl-CoA | cytoplasm | 4.1.3.4 | - | -

Subsystem: Butanoate metabolism